Prephenate biosynthesis in Streptomyces chattanoogensis

Class: Metabolic intermediate biosynthesis. Proteins placed by automatic annotation (unreviewed entries).

Other members. Genes: ADL29_26785 (A0A0N0XUQ1)
